Pathway: D-Amino acid metabolism - Liquorilactobacillus nagelii
KEGG pathway lng00470
Organism: Liquorilactobacillus nagelii (Prokaryotes > Bacteria > Bacilli > Liquorilactobacillus)
The steps and any description are KEGG's general ones. This genome's genes are matched to them by orthology.
Class: Metabolism > Metabolism of other amino acids

Reactions
  L-Alanine <=> D-Alanine (R00401, EC 5.1.1.1). Catalysed by alanine racemase: BSQ50_01935.
  D-Alanine => D-Alanyl-D-alanine. ATP + 2 D-Alanine <=> ADP + Orthophosphate + D-Alanyl-D-alanine (R01150, EC 6.3.2.4). Catalysed by D-alanine-D-alanine ligase: BSQ50_03980.
  D-Alanine => O-D-Alanyl-poly(ribitol phosphate). ATP + D-Alanine + Poly(ribitol phosphate) <=> AMP + Diphosphate + O-D-Alanyl-poly(ribitol phosphate) (R02718, EC 6.1.1.13). Catalysed by D-alanine--poly(phosphoribitol) ligase subunit 1: BSQ50_08715; D-alanine--poly(phosphoribitol) ligase subunit 2: BSQ50_08725.
  L-Aspartate <=> D-Aspartate (R00491, EC 5.1.1.13). Catalysed by aspartate racemase: BSQ50_00525.
  D-Glutamine => D-Glutamate. D-Glutamine + H2O <=> D-Glutamate + Ammonia (R01579, EC 3.5.1.2). Catalysed by phosphoribosylformylglycinamidine synthase subunit PurQ / glutaminase: BSQ50_07670.
  D-Glutamate => UDP-N-acetylmuramoyl-L-alanyl-D-glutamate. ATP + UDP-N-acetylmuramoyl-L-alanine + D-Glutamate <=> ADP + Orthophosphate + UDP-N-acetylmuramoyl-L-alanyl-D-glutamate (R02783, EC 6.3.2.9). Catalysed by UDP-N-acetylmuramoylalanine--D-glutamate ligase: murD (BSQ50_07100).
  N-Acetyl-D-glutamate <=> N-Acetyl-L-glutamate (R13097, EC 5.1.1.25). Catalysed by L-Ala-D/L-Glu epimerase / N-acetyl-D-glutamate racemase: BSQ50_04990.
  L-Glutamate <=> D-Glutamate (R00260, EC 5.1.1.3). Catalysed by glutamate racemase: BSQ50_04440.
  LL-2,6-Diaminoheptanedioate <=> meso-2,6-Diaminoheptanedioate (R02735, EC 5.1.1.7). Catalysed by diaminopimelate epimerase: BSQ50_07045.
  meso-2,6-Diaminoheptanedioate => L-Lysine. meso-2,6-Diaminoheptanedioate <=> L-Lysine + CO2 (R00451, EC 4.1.1.20). Catalysed by diaminopimelate decarboxylase: BSQ50_04170.
